# Regulation of lipolysis in adipocytes - Manis javanica (Malayan pangolin)
KEGG pathway mjv04923
Organism: Manis javanica (Malayan pangolin) (Eukaryotes > Animals > Mammals > Pholidota)
The steps and any description are KEGG's general ones. This genome's genes are matched to them by orthology.
Class: Organismal Systems > Endocrine system

Lipolysis in adipocytes, the hydrolysis of triacylglycerol (TAG) to release fatty acids (FAs) and glycerol for use by other organs as energy substrates, is a unique function of white adipose tissue. Lipolysis is under tight hormonal control. During fasting, catecholamines, by binding to Gs-coupled-adrenergic receptors (-AR), activate adenylate cyclase (AC) to increase cAMP and activate protein kinase A (PKA). PKA phosphorylates target protein such as hormone-sensitive lipase (HSL) and perilipin 1 (PLIN). PLIN phosphorylation is a key event in the sequential activation of TAG hydrolysis involving adipose triglyceride lipase (ATGL), HSL, and monoglyceride lipase (MGL). During the fed state, insulin, through activation of phosphodiesterase-3B (PDE-3B), inhibits catecholamine-induced lipolysis via the degradation of cAMP.

Interactions and regulation (reference wiring, genes placed by orthology)
Key: -> activation, -| inhibition, => induced expression, =| repressed expression, --- binding, -+- dissociation, ..> indirect effect, -/- lost interaction, ... state change.
Corticosterone => PNPLA2 (indirect effect)
PNPLA2 --- ABHD5
TSHB/CGA -> TSHR/140850717 [TSHR]
TSHR/140850717 [TSHR] -> 108406177 [GNAS]/108406179 [GNAS]/118970338 [GNAS]
108406177 [GNAS]/108406179 [GNAS]/118970338 [GNAS] -> ADCY1 group (ADCY1, ADCY2, ADCY3, ADCY4, ADCY5, ADCY6, ADCY7, ADCY8, ADCY9)
ADCY1 group -> 3',5'-Cyclic AMP
3',5'-Cyclic AMP -> PRKACB
PRKACB -> PLIN1; LIPE (phosphorylation)
L-Adrenaline -> ADRB1/ADRB2/ADRB3
ADRB1/ADRB2/ADRB3 -> 108406177 [GNAS]/108406179 [GNAS]/118970338 [GNAS]
L-Noradrenaline -> ADRB1/ADRB2/ADRB3
CIDEC --- PLIN1
FABP4 --- Fatty acid
NPPA -> NPR1
NPR1 -> 3',5'-Cyclic GMP
3',5'-Cyclic GMP -> PRKG1/PRKG2
PRKG1/PRKG2 -> PLIN1; LIPE (phosphorylation)
INS -> INSR
INSR -> IRS1 group (IRS1, IRS2, IRS4, 108409367 [IRS3])
INSR -> PLAAT3 (indirect effect)
INSR =| PNPLA2 (indirect effect)
PLAAT3 -> Arachidonate
IRS1 group -> PIK3CD group (PIK3CD, PIK3CB, PIK3CA, PIK3R2, PIK3R1, PIK3R3)
PIK3CD group -> AKT2/AKT3/AKT1 (indirect effect)
AKT2/AKT3/AKT1 -> PDE3B
Adenosine -> ADORA1
ADORA1 -> GNAI1/GNAI3/GNAI2
GNAI1/GNAI3/GNAI2 -| ADCY1 group
Prostaglandin E2 -> PTGER3
PTGER3 -> GNAI1/GNAI3/GNAI2
NPY -> NPY1R
NPY1R -> GNAI1/GNAI3/GNAI2

Genes
PTGS1 (108405277): prostaglandin G/H synthase 1 isoform X1 [K00509; EC 1.14.99.1]
PIK3CD (108390365): phosphatidylinositol 4,5-bisphosphate 3-kinase catalytic subunit delta isoform isoform X1 [K00922; EC 2.7.1.153]
PIK3CB (108400388): phosphatidylinositol 4,5-bisphosphate 3-kinase catalytic subunit beta isoform isoform X3 [K00922; EC 2.7.1.153]
PIK3CA (108406544): phosphatidylinositol 4,5-bisphosphate 3-kinase catalytic subunit alpha isoform [K00922; EC 2.7.1.153]
MGLL (108394209): monoglyceride lipase isoform X6 [K01054; EC 3.1.1.23]
PIK3R2 (108383561): phosphatidylinositol 3-kinase regulatory subunit beta [K02649]
PIK3R1 (108390475): phosphatidylinositol 3-kinase regulatory subunit alpha isoform X2 [K02649]
PIK3R3 (108395975): phosphatidylinositol 3-kinase regulatory subunit gamma isoform X2 [K02649]
ADRB1 (108384355): beta-1 adrenergic receptor [K04141]
ADRB2 (108400886): beta-2 adrenergic receptor isoform X1 [K04142]
ADRB3 (108409143): beta-3 adrenergic receptor isoform X1 [K04143]
NPY1R (108399408): neuropeptide Y receptor type 1 [K04204]
TSHR (108384765): thyrotropin receptor [K04249]
140850717: thyrotropin receptor [K04249]
PTGER3 (108397630): prostaglandin E2 receptor EP3 subtype isoform X6 [K04260]
ADORA1 (108401669): adenosine receptor A1 isoform X1 [K04265]
PRKACB (108408343): cAMP-dependent protein kinase catalytic subunit beta isoform X1 [K04345; EC 2.7.11.11]
AKT2 (108390484): RAC-beta serine/threonine-protein kinase isoform X1 [K04456; EC 2.7.11.1]
AKT3 (108393746): RAC-gamma serine/threonine-protein kinase isoform X2 [K04456; EC 2.7.11.1]
AKT1 (108397433): RAC-alpha serine/threonine-protein kinase [K04456; EC 2.7.11.1]
INS (108402614): insulin [K04526]
INSR (108404652): insulin receptor isoform X1 [K04527; EC 2.7.10.1]
GNAI1 (108388509): guanine nucleotide-binding protein G(i) subunit alpha-1 isoform X1 [K04630]
GNAI3 (108400984): guanine nucleotide-binding protein G(i) subunit alpha-3 [K04630]
GNAI2 (108402874): guanine nucleotide-binding protein G(i) subunit alpha-2 [K04630]
108406177: guanine nucleotide-binding protein G(s) subunit alpha isoform X1 [K04632]
108406179: neuroendocrine secretory protein 55-like [K04632]
118970338: guanine nucleotide-binding protein G(s) subunit alpha isoforms XLas-like [K04632]
NPY (108396195): pro-neuropeptide Y [K05232]
TSHB (108398053): thyrotropin subunit beta [K05251]
IRS2 (108403230): insulin receptor substrate 2 isoform X1 [K07187]
LIPE (108393430): hormone-sensitive lipase isoform X1 [K07188; EC 3.1.1.79]
PRKG1 (108384319): cGMP-dependent protein kinase 1 isoform X1 [K07376; EC 2.7.11.12]
ADCY1 (108403511): adenylate cyclase type 1 isoform X1 [K08041; EC 4.6.1.1]
ADCY2 (108409724): adenylate cyclase type 2 isoform X1 [K08042; EC 4.6.1.1]
ADCY3 (108397345): adenylate cyclase type 3 isoform X1 [K08043; EC 4.6.1.1]
ADCY4 (108410207): adenylate cyclase type 4 isoform X1 [K08044; EC 4.6.1.1]
ADCY5 (108396721): adenylate cyclase type 5 isoform X4 [K08045; EC 4.6.1.1]
ADCY6 (108383520): adenylate cyclase type 6 isoform X1 [K08046; EC 4.6.1.1]
ADCY7 (108407296): adenylate cyclase type 7 isoform X2 [K08047; EC 4.6.1.1]
ADCY8 (108397669): adenylate cyclase type 8 isoform X1 [K08048; EC 4.6.1.1]
ADCY9 (108388549): adenylate cyclase type 9 [K08049; EC 4.6.1.1]
CGA (108405582): glycoprotein hormones alpha chain isoform X2 [K08522]
FABP4 (108407609): fatty acid-binding protein, adipocyte [K08753]
PLIN1 (108391652): perilipin-1 [K08768]
AQP7 (108393554): aquaporin-7 isoform X1 [K08771]
PTGS2 (108406216): prostaglandin G/H synthase 2 [K11987; EC 1.14.99.1]
NPR1 (108397230): atrial natriuretic peptide receptor 1 [K12323; EC 4.6.1.2]
NPPA (108385718): natriuretic peptides A [K12334]
PDE3B (108396796): cGMP-inhibited 3',5'-cyclic phosphodiesterase 3B [K13296; EC 3.1.4.17]
ABHD5 (108406456): 1-acylglycerol-3-phosphate O-acyltransferase ABHD5 isoform X1 [K13699; EC 2.3.1.51]
IRS1 (108397189): insulin receptor substrate 1 [K16172]
PNPLA2 (108408640): patatin-like phospholipase domain-containing protein 2 [K16816; EC 3.1.1.3]
PLAAT3 (108393922): phospholipase A and acyltransferase 3 [K16817; EC 3.1.1.32, 3.1.1.4]
108409367: insulin receptor substrate 3 [K17445]
IRS4 (108406099): insulin receptor substrate 4 [K17446]
PRKG2 (108396587): cGMP-dependent protein kinase 2 isoform X1 [K19477; EC 2.7.11.12]
CIDEC (108407970): cell death activator CIDE-C [K25878]
